A KEGG organism pathway
Organism: Streptomyces roseicoloratus (Prokaryotes > Bacteria > Actinomycetota > Streptomyces)
Derived from the reference map by orthology, which does not show that the pathway is active here.

[Reaction sequence 1 (genes listed for only part of it)]
(1) L-Aspartate => 4-Phospho-L-aspartate. Reaction R00480. No gene is listed for this step.
(2) 4-Phospho-L-aspartate => L-Aspartate 4-semialdehyde. L-Aspartate 4-semialdehyde + Orthophosphate + NADP+ <=> 4-Phospho-L-aspartate + NADPH + H+ (R02291, EC 1.2.1.11). Catalysed by aspartate-semialdehyde dehydrogenase: RGF97_17655.
(3) L-Aspartate 4-semialdehyde => (2S,4S)-4-Hydroxy-2,3,4,5-tetrahydrodipicolinate. L-Aspartate 4-semialdehyde + Pyruvate <=> (2S,4S)-4-Hydroxy-2,3,4,5-tetrahydrodipicolinate + H2O (R10147, EC 4.3.3.7). Catalysed by 4-hydroxy-tetrahydrodipicolinate synthase: dapA (RGF97_07600).
(4) (2S,4S)-4-Hydroxy-2,3,4,5-tetrahydrodipicolinate => 2,3,4,5-Tetrahydrodipicolinate. 2,3,4,5-Tetrahydrodipicolinate + NAD+ + H2O <=> (2S,4S)-4-Hydroxy-2,3,4,5-tetrahydrodipicolinate + NADH + H+ (R04198, EC 1.17.1.8). Catalysed by 4-hydroxy-tetrahydrodipicolinate reductase: dapB (RGF97_07620). Alternatively: 2,3,4,5-Tetrahydrodipicolinate + NADP+ + H2O <=> (2S,4S)-4-Hydroxy-2,3,4,5-tetrahydrodipicolinate + NADPH + H+ (R04199, EC 1.17.1.8). Catalysed by 4-hydroxy-tetrahydrodipicolinate reductase: dapB.
(5) 2,3,4,5-Tetrahydrodipicolinate => N-Succinyl-2-L-amino-6-oxoheptanedioate. Reaction R04365. No gene is listed for this step.
(6) N-Succinyl-2-L-amino-6-oxoheptanedioate <=> N-Succinyl-LL-2,6-diaminoheptanedioate. N-Succinyl-LL-2,6-diaminoheptanedioate + 2-Oxoglutarate <=> N-Succinyl-2-L-amino-6-oxoheptanedioate + L-Glutamate (R04475, EC 2.6.1.17). Catalysed by acetylornithine/N-succinyldiaminopimelate aminotransferase: RGF97_28165.
(7) N-Succinyl-LL-2,6-diaminoheptanedioate => LL-2,6-Diaminoheptanedioate. N-Succinyl-LL-2,6-diaminoheptanedioate + H2O <=> Succinate + LL-2,6-Diaminoheptanedioate (R02734, EC 3.5.1.18). Catalysed by succinyl-diaminopimelate desuccinylase: dapE (RGF97_10565).
(8) LL-2,6-Diaminoheptanedioate <=> meso-2,6-Diaminoheptanedioate (R02735, EC 5.1.1.7). Catalysed by diaminopimelate epimerase: dapF (RGF97_07355).
(9) meso-2,6-Diaminoheptanedioate => L-Lysine. meso-2,6-Diaminoheptanedioate <=> L-Lysine + CO2 (R00451, EC 4.1.1.20). Catalysed by diaminopimelate decarboxylase: lysA (RGF97_09490), lysA (RGF97_15575).

[Reaction sequence 2 (genes listed for only part of it)]
(1) L-2-Aminoadipate => LysW-gamma-L-alpha-aminoadipate. L-2-Aminoadipate + alpha-Aminoadipate carrier protein LysW + ATP <=> LysW-gamma-L-alpha-aminoadipate + ADP + Orthophosphate (R09775, EC 6.3.2.43). Catalysed by [lysine-biosynthesis-protein LysW]---L-2-aminoadipate ligase: RGF97_02730, RGF97_22075.
(2) LysW-gamma-L-alpha-aminoadipate => LysW-gamma-L-alpha-aminoadipyl 6-phosphate. LysW-gamma-L-alpha-aminoadipate + ATP <=> LysW-gamma-L-alpha-aminoadipyl 6-phosphate + ADP (R09776, EC 2.7.2.17). Catalysed by [amino group carrier protein]-L-2-aminoadipate/L-glutamate 6-kinase: RGF97_02775, RGF97_22060.
(3) LysW-gamma-L-alpha-aminoadipyl 6-phosphate => LysW-gamma-L-alpha-aminoadipate 6-semialdehyde. LysW-gamma-L-alpha-aminoadipyl 6-phosphate + NADPH + H+ <=> LysW-gamma-L-alpha-aminoadipate 6-semialdehyde + NADP+ + Orthophosphate (R09777, EC 1.2.1.103). Catalysed by [amino group carrier protein]-6-phospho-L-2-aminoadipate/5-phospho-L-glutamate reductase: argC (RGF97_02770), argC (RGF97_22065).
(4) LysW-gamma-L-alpha-aminoadipate 6-semialdehyde => LysW-gamma-L-lysine. Reaction R09778. No gene is listed for this step.
(5) LysW-gamma-L-lysine => L-Lysine. LysW-gamma-L-lysine + H2O <=> L-Lysine + alpha-Aminoadipate carrier protein LysW (R09779, EC 3.5.1.130). Catalysed by [amino group carrier protein]-lysine/ornithine hydrolase: RGF97_02725, RGF97_22055.

[Further reactions]
- UDP-N-acetylmuramoyl-L-alanyl-gamma-D-glutamyl-meso-2,6-diaminopimelate => UDP-N-acetylmuramoyl-L-alanyl-D-glutamyl-6-carboxy-L-lysyl-D-alanyl-D-alanine. ATP + UDP-N-acetylmuramoyl-L-alanyl-gamma-D-glutamyl-meso-2,6-diaminopimelate + D-Alanyl-D-alanine <=> ADP + Orthophosphate + UDP-N-acetylmuramoyl-L-alanyl-D-glutamyl-6-carboxy-L-lysyl-D-alanyl-D-alanine (R04617, EC 6.3.2.10). Catalysed by UDP-N-acetylmuramoyl-tripeptide--D-alanyl-D-alanine ligase: murF (RGF97_25575).
- L-Homoserine <=> L-Aspartate 4-semialdehyde. L-Homoserine + NAD+ <=> L-Aspartate 4-semialdehyde + NADH + H+ (R01773, EC 1.1.1.3). Catalysed by homoserine dehydrogenase: RGF97_09485.
- L-Homoserine <=> L-Aspartate 4-semialdehyde. L-Homoserine + NADP+ <=> L-Aspartate 4-semialdehyde + NADPH + H+ (R01775, EC 1.1.1.3). Catalysed by homoserine dehydrogenase: RGF97_09485.

[Other genes on the map]
- lysW (RGF97_02765): lysine biosynthesis protein LysW [K05826]
- RGF97_22080: lysine biosynthesis protein LysW [K05826]

This pathway is Lysine biosynthesis - Streptomyces roseicoloratus.
KEGG pathway sroc00300
Class: Metabolism > Amino acid metabolism
